Hydrolases: acting on acid anhydrides (EC 3.6) in the metabolic network seed_Seed257313_1 of Bordetella pertussis (strain Tohama I / ATCC BAA-589 / NCTC 13251)

- diphosphate phosphohydrolase (rxn00001): diphosphate + H2O => H(+) + 2 phosphate [cytoplasm]. Genes: peg.2234. EC 3.6.1.1
- Phosphoribosyl-ATP pyrophosphohydrolase (rxn02834): 1-(5-phospho-beta-D-ribosyl)-ATP + H2O => diphosphate + H(+) + 1-(5-phospho-beta-D-ribosyl)-5'-AMP [cytoplasm]. Genes: peg.3345 and peg.3346. EC 3.6.1.31
- UDP-2,3-bis[(3R)-3-hydroxymyristoyl]-alpha-D-glucosamine 2,3-bis[(3R)-3-hydroxymyristoyl]-beta-D-glucosaminyl 1-phosphate phosphohydrolase (rxn03130): UDP-2-N,3-O-bis[(3R)-3-hydroxytetradecanoyl]-alpha-D-glucosamine + H2O => UMP + 2 H(+) + 2-N,3-O-bis[(3R)-3-hydroxytetradecanoyl]-alpha-D-glucosaminyl 1-phosphate [cytoplasm]. Genes: peg.1667. EC 3.6.1.54
- ATP phosphohydrolase (rxn00062): ATP + H2O => ADP + H(+) + phosphate [cytoplasm]. EC 3.6.4.13, 5.6.2.4, 3.6.4.12, 5.6.2.3
- P1,P4-bis(5'-adenosyl)-tetraphosphate nucleotidebisphosphohydrolase (rxn00095): P(1),P(4)-bis(5'-adenosyl) tetraphosphate + H2O => 2 ADP + 2 H(+) [cytoplasm]. Genes: peg.278. EC 3.6.1.41
- undecaprenyl-diphosphate phosphohydrolase (rxn03901): di-trans,octa-cis-undecaprenyl diphosphate + H2O => all-trans-undecaprenyl phosphate + H(+) + phosphate [cytoplasm]. Genes: peg.1666. EC 3.6.1.27
- ADP-ribose ribophosphohydrolase (rxn00775): ADP-beta-D-ribose + H2O => alpha-D-ribofuranose 5-phosphate + AMP + 2 H(+) [cytoplasm]. Genes: peg.1046. EC 3.6.1.13, 3.6.1.53
- dUTP nucleotidohydrolase (rxn01519): dUTP + H2O => diphosphate + H(+) + dUMP [cytoplasm]. Genes: peg.2279. EC 3.6.1.23
